# Vesicle trafficking > post-Golgi trafficking > target membrane fusion > membrane fusion complexes > Qa-type SNARE components

Organism: Musa acuminata
Source: MapMan bin assignment (PLAZA 5.0)

Vesicle trafficking > post-Golgi trafficking > target membrane fusion > membrane fusion complexes > Qa-type SNARE components > SYP1-group component (11):
Ma01_g17220, Ma02_g03500, Ma02_g19160, Ma06_g06430, Ma06_g32840, Ma07_g17290, Ma08_g02910, Ma09_g25290, Ma10_g08930, Ma10_g28240, Ma10_g29500

Vesicle trafficking > post-Golgi trafficking > target membrane fusion > membrane fusion complexes > Qa-type SNARE components > SYP2-group component (5):
Ma01_g08960, Ma04_g27390, Ma05_g03860, Ma07_g04940, Ma07_g24090

Vesicle trafficking > post-Golgi trafficking > target membrane fusion > membrane fusion complexes > Qa-type SNARE components > SYP3-group component (3):
Ma06_g06390, Ma07_g08530, Ma10_g28310

Vesicle trafficking > post-Golgi trafficking > target membrane fusion > membrane fusion complexes > Qa-type SNARE components > SYP4-group component (3):
Ma04_g18940, Ma10_g07480, Ma11_g07610

Vesicle trafficking > post-Golgi trafficking > target membrane fusion > membrane fusion complexes > Qa-type SNARE components > SYP8-group component (1):
Ma11_g12610

Identifier: 22.3.5.1.1
Parent bin: Vesicle trafficking > post-Golgi trafficking > target membrane fusion > membrane fusion complexes
Child terms with annotated genes: Vesicle trafficking > post-Golgi trafficking > target membrane fusion > membrane fusion complexes > Qa-type SNARE components > SYP1-group component (11); Vesicle trafficking > post-Golgi trafficking > target membrane fusion > membrane fusion complexes > Qa-type SNARE components > SYP2-group component (5); Vesicle trafficking > post-Golgi trafficking > target membrane fusion > membrane fusion complexes > Qa-type SNARE components > SYP3-group component (3); Vesicle trafficking > post-Golgi trafficking > target membrane fusion > membrane fusion complexes > Qa-type SNARE components > SYP4-group component (3); Vesicle trafficking > post-Golgi trafficking > target membrane fusion > membrane fusion complexes > Qa-type SNARE components > SYP8-group component (1)
